Organism: Nocardia tenerifensis. Proteins placed by automatic annotation (unreviewed entries).

Sub-pathway: (S)-tetrahydrodipicolinate from L-aspartate
Step 1 of 4: aspartate kinase (EC 2.7.2.4). Genes: DFR70_106315 (A0A318KMP7)
  L-aspartate + ATP = 4-phospho-L-aspartate + ADP [RHEA:23776]
Step 2 of 4: aspartate-semialdehyde dehydrogenase (EC 1.2.1.11). Genes: asd (DFR70_106316, A0A318K2K0)
  L-aspartate 4-semialdehyde + phosphate + NADP(+) = 4-phospho-L-aspartate + NADPH + H(+) [RHEA:24284]
Step 3 of 4: 4-hydroxy-tetrahydrodipicolinate synthase (EC 4.3.3.7). Genes: dapA (DFR70_115141, A0A318JVG4), dapA (DFR70_10518, A0A318K0P6)
  L-aspartate 4-semialdehyde + pyruvate = (2S,4S)-4-hydroxy-2,3,4,5-tetrahydrodipicolinate + H2O + H(+) [RHEA:34171]
Step 4 of 4: 4-hydroxy-tetrahydrodipicolinate reductase (EC 1.17.1.8). Genes: dapB (DFR70_10526, A0A318K2Z0)
  (S)-2,3,4,5-tetrahydrodipicolinate + NADP(+) + H2O = (2S,4S)-4-hydroxy-2,3,4,5-tetrahydrodipicolinate + NADPH + H(+) [RHEA:35331]
  (S)-2,3,4,5-tetrahydrodipicolinate + NAD(+) + H2O = (2S,4S)-4-hydroxy-2,3,4,5-tetrahydrodipicolinate + NADH + H(+) [RHEA:35323]

Sub-pathway: LL-2,6-diaminopimelate from (S)-tetrahydrodipicolinate (succinylase route)
Step 1 of 3: 2,3,4,5-tetrahydropyridine-2,6-dicarboxylate N-succinyltransferase (EC 2.3.1.117). Genes: dapD (DFR70_102505, A0A318KCM6)
  (S)-2,3,4,5-tetrahydrodipicolinate + succinyl-CoA + H2O = (S)-2-succinylamino-6-oxoheptanedioate + CoA [RHEA:17325]
Step 3 of 3: succinyl-diaminopimelate desuccinylase (EC 3.5.1.18). Genes: DFR70_12157 (A0A318JMR4), DFR70_1021039 (A0A318KE21)
  N-succinyl-(2S,6S)-2,6-diaminopimelate + H2O = (2S,6S)-2,6-diaminopimelate + succinate [RHEA:22608]

Sub-pathway: DL-2,6-diaminopimelate from LL-2,6-diaminopimelate
Step 1 of 1: diaminopimelate epimerase (EC 5.1.1.7). Genes: dapF (DFR70_12448, A0A318KB98)
  (2S,6S)-2,6-diaminopimelate = meso-2,6-diaminopimelate [RHEA:15393]

Sub-pathway: L-lysine from DL-2,6-diaminopimelate
Step 1 of 1: diaminopimelate decarboxylase (EC 4.1.1.20). Genes: lysA (DFR70_11189, A0A318JVC9), lysA (DFR70_10323, A0A318K6V4)
  meso-2,6-diaminopimelate + H(+) = L-lysine + CO2 [RHEA:15101]

Pathway: L-lysine biosynthesis via DAP pathway (amino-acid biosynthesis) in Nocardia tenerifensis.
